A0A8I6AEH8
Organism: Rattus norvegicus (translated from human by orthology)
Evidence: text mining, prediction, high-throughput screens or automatic expansion of pathway diagrams; not curated as such by hand
Identifier: A0A8I6AEH8

Text-mined or predicted regulation:
Transcription factors without a cited paper, each regulates transcription of A0A8I6AEH8: A0A8I5ZJF5, A0A8I5ZRK7, Mynn [ReMap, DoRothEA confidence D]; A0A8I5ZMQ8, E2f4, Egr1, Ets1, Fos, Tfap2c [PAZAR, DoRothEA confidence D]; A6IHU9 [HOCOMOCO, PAZAR, DoRothEA confidence C]; A6IXY6, E2f6, Max [ENCODE-proximal]; Tfdp1 [ARACNe-GTEx, ReMap, DoRothEA confidence C]